Glycine, serine and threonine metabolism - Aliarcobacter faecis
KEGG pathway afc00260
Organism: Aliarcobacter faecis (Prokaryotes > Bacteria > Campylobacterota > Aliarcobacter)
Projected from a reference pathway through KEGG orthologs, so not all of it need apply to this organism.
Class: Metabolism > Amino acid metabolism

## Threonine biosynthesis, aspartate => homoserine => threonine (module M00018, complete in this genome)
Step 1: L-Aspartate => 4-Phospho-L-aspartate. ATP + L-Aspartate <=> ADP + 4-Phospho-L-aspartate (R00480, EC 2.7.2.4). Catalysed by aspartate kinase: lysC (AFAEC_1146).
Step 2: 4-Phospho-L-aspartate => L-Aspartate 4-semialdehyde. L-Aspartate 4-semialdehyde + Orthophosphate + NADP+ <=> 4-Phospho-L-aspartate + NADPH + H+ (R02291, EC 1.2.1.11). Catalysed by aspartate-semialdehyde dehydrogenase: asd (AFAEC_0493).
Step 3: L-Aspartate 4-semialdehyde <=> L-Homoserine. L-Homoserine + NAD+ <=> L-Aspartate 4-semialdehyde + NADH + H+ (R01773, EC 1.1.1.3). Catalysed by homoserine dehydrogenase: hom (AFAEC_2154). Alternatively: L-Homoserine + NADP+ <=> L-Aspartate 4-semialdehyde + NADPH + H+ (R01775, EC 1.1.1.3). Catalysed by homoserine dehydrogenase: hom.
Step 4: L-Homoserine => O-Phospho-L-homoserine. ATP + L-Homoserine <=> ADP + O-Phospho-L-homoserine (R01771, EC 2.7.1.39). Catalysed by homoserine kinase: thrB (AFAEC_2018).
Step 5: O-Phospho-L-homoserine => L-Threonine. O-Phospho-L-homoserine + H2O <=> L-Threonine + Orthophosphate (R01466, EC 4.2.3.1). Catalysed by threonine synthase: thrC (AFAEC_0265).

## Serine biosynthesis, glycerate-3P => serine (module M00020, partly present)
Step 1: 3-Phospho-D-glycerate <=> 3-Phosphonooxypyruvate. 3-Phospho-D-glycerate + NAD+ <=> 3-Phosphonooxypyruvate + NADH + H+ (R01513, EC 1.1.1.95). Catalysed by D-3-phosphoglycerate dehydrogenase / 2-oxoglutarate reductase: serA (AFAEC_0245).
Step 2: 3-Phosphonooxypyruvate <=> O-Phospho-L-serine. Reaction R04173. No gene is listed for this step.
Step 3: O-Phospho-L-serine => L-Serine. O-Phospho-L-serine + H2O <=> L-Serine + Orthophosphate (R00582, EC 3.1.3.3). Catalysed by phosphoserine phosphatase: serB (AFAEC_2048).

## Further reactions
Glycine <=> L-Serine. 5,10-Methylenetetrahydrofolate + Glycine + H2O <=> Tetrahydrofolate + L-Serine (R00945, EC 2.1.2.1). Catalysed by glycine hydroxymethyltransferase: glyA2 (AFAEC_0891), glyA1 (AFAEC_1557).
L-Serine => Pyruvate. L-Serine <=> Pyruvate + Ammonia (R00220, EC 4.3.1.19). Catalysed by threonine dehydratase: ilvA (AFAEC_0270).
Dihydrolipoylprotein => Lipoylprotein. Dihydrolipoylprotein + NAD+ <=> Lipoylprotein + NADH + H+ (R03815, EC 1.8.1.4). Catalysed by dihydrolipoyl dehydrogenase: lpdA (AFAEC_0827).
L-Threonine => 2-Oxobutanoate. L-Threonine <=> 2-Oxobutanoate + Ammonia (R00996, EC 4.3.1.19). Catalysed by threonine dehydratase: ilvA.
L-Serine => Phosphatidylserine. CDP-diacylglycerol + L-Serine <=> CMP + Phosphatidylserine (R01800, EC 2.7.8.8). Catalysed by CDP-diacylglycerol---serine O-phosphatidyltransferase: pssA (AFAEC_1281).
L-Serine => L-Tryptophan. L-Serine + Indoleglycerol phosphate <=> L-Tryptophan + D-Glyceraldehyde 3-phosphate + H2O (R02722, EC 4.2.1.20). Catalysed by tryptophan synthase alpha chain: trpA (AFAEC_0533); tryptophan synthase beta chain: trpB1 (AFAEC_1548), trpB2 (AFAEC_2303).
2-Phospho-D-glycerate <=> 3-Phospho-D-glycerate (R01518, EC 5.4.2.12). Catalysed by 2,3-bisphosphoglycerate-independent phosphoglycerate mutase: pgm (AFAEC_0314).

## Modules complete in this genome
Threonine biosynthesis, aspartate => homoserine => threonine (M00018)
